# Alanine, aspartate and glutamate metabolism - Baekduia alba
KEGG pathway bala00250
Organism: Baekduia alba (Prokaryotes > Bacteria > Actinomycetota > Baekduia)
Projected from a reference pathway through KEGG orthologs, so not all of it need apply to this organism.
Class: Metabolism > Amino acid metabolism

[GABA (gamma-Aminobutyrate) shunt (module M00027, partly present)]
1. L-Glutamate => 4-Aminobutanoate. L-Glutamate <=> 4-Aminobutanoate + CO2 (R00261, EC 4.1.1.15). Catalysed by glutamate decarboxylase: gadA (DSM104299_03936).
2. 4-Aminobutanoate <=> Succinate semialdehyde. Reaction R01648 or R10178. No gene is listed for this step.
3. Succinate semialdehyde => Succinate. Succinate semialdehyde + NAD+ + H2O <=> Succinate + NADH + H+ (R00713, EC 1.2.1.16). Catalysed by succinate-semialdehyde dehydrogenase / glutarate-semialdehyde dehydrogenase: sad_1 (DSM104299_00413), sad_2 (DSM104299_01757), sad_3 (DSM104299_05692). Alternatively: Succinate semialdehyde + NADP+ + H2O <=> Succinate + NADPH + H+ (R00714, EC 1.2.1.16, 1.2.1.79). Catalysed by succinate-semialdehyde dehydrogenase / glutarate-semialdehyde dehydrogenase: sad_1, sad_2, sad_3.

[Further reactions]
  L-Glutamate <=> Ammonia + 2-Oxoglutarate. L-Glutamate + NAD+ + H2O <=> 2-Oxoglutarate + Ammonia + NADH + H+ (R00243, EC 1.4.1.3). Catalysed by glutamate dehydrogenase (NAD(P)+): gdhA (DSM104299_05100).
  L-Glutamate <=> Ammonia + 2-Oxoglutarate. L-Glutamate + NADP+ + H2O <=> 2-Oxoglutarate + Ammonia + NADPH + H+ (R00248, EC 1.4.1.13, 1.4.1.3). Catalysed by glutamate dehydrogenase (NAD(P)+): gdhA; glutamate synthase (NADPH) small chain: gltD (DSM104299_04405).
  L-Glutamine + 2-Oxoglutarate => L-Glutamate. 2 L-Glutamate + NADP+ <=> L-Glutamine + 2-Oxoglutarate + NADPH + H+ (R00114, EC 1.4.1.13). Catalysed by glutamate synthase (NADPH) small chain: gltD.
  L-Glutamate => L-Glutamine. ATP + L-Glutamate + Ammonia <=> ADP + Orthophosphate + L-Glutamine (R00253, EC 6.3.1.2). Catalysed by glutamine synthetase: glnA_1 (DSM104299_01846), ipuC (DSM104299_01866), DSM104299_03643, glnA_2 (DSM104299_04688), glnA_3 (DSM104299_05535).
  L-Glutamine => Ammonia + L-Glutamate. L-Glutamine + H2O <=> L-Glutamate + Ammonia (R00256, EC 3.5.1.2, 6.3.5.5). Catalysed by glutaminase: glsA1 (DSM104299_05070); carbamoyl-phosphate synthase large subunit: DSM104299_00108, carB_1 (DSM104299_02975); carbamoyl-phosphate synthase small subunit: carA (DSM104299_02976); phosphoribosylformylglycinamidine synthase subunit PurQ / glutaminase: purQ (DSM104299_00376).
  L-Glutamine => Carbamoyl phosphate. 2 ATP + L-Glutamine + HCO3- + H2O <=> 2 ADP + Orthophosphate + L-Glutamate + Carbamoyl phosphate (R00575, EC 6.3.5.5). Catalysed by carbamoyl-phosphate synthase large subunit: DSM104299_00108, carB_1; carbamoyl-phosphate synthase small subunit: carA.
  L-Glutamine => D-Glucosamine 6-phosphate. L-Glutamine + D-Fructose 6-phosphate <=> L-Glutamate + D-Glucosamine 6-phosphate (R00768, EC 2.6.1.16). Catalysed by glutamine---fructose-6-phosphate transaminase (isomerizing): glmS_1 (DSM104299_00322), glmS_2 (DSM104299_00689), glmS_3 (DSM104299_04322), DSM104299_04767, glmS_4 (DSM104299_05236).
  L-Glutamine => 5-Phosphoribosylamine. 5-Phosphoribosylamine + Diphosphate + L-Glutamate <=> L-Glutamine + 5-Phospho-alpha-D-ribose 1-diphosphate + H2O (R01072, EC 2.4.2.14). Catalysed by amidophosphoribosyltransferase: purF (DSM104299_00379).
  (S)-1-Pyrroline-5-carboxylate <=> L-Glutamate. (S)-1-Pyrroline-5-carboxylate + NAD+ + 2 H2O <=> L-Glutamate + NADH + H+ (R00707, EC 1.2.1.88). Catalysed by RHH-type transcriptional regulator, proline utilization regulon repressor / proline dehydrogenase / delta 1-pyrroline-5-carboxylate dehydrogenase: rocA1 (DSM104299_04925).
  (S)-1-Pyrroline-5-carboxylate <=> L-Glutamate. (S)-1-Pyrroline-5-carboxylate + NADP+ + 2 H2O <=> L-Glutamate + NADPH + H+ (R00708, EC 1.2.1.88). Catalysed by RHH-type transcriptional regulator, proline utilization regulon repressor / proline dehydrogenase / delta 1-pyrroline-5-carboxylate dehydrogenase: rocA1.
  Pyruvate => L-Alanine. L-Alanine + NAD+ + H2O <=> Pyruvate + Ammonia + NADH + H+ (R00396, EC 1.4.1.1). Catalysed by alanine dehydrogenase: ald_2 (DSM104299_03699), ald_3 (DSM104299_04880); alanine dehydrogenase: ala_2 (DSM104299_05394).
  L-Alanine => Pyruvate. L-Alanine + Glyoxylate <=> Pyruvate + Glycine (R00369, EC 2.6.1.44). Catalysed by alanine-glyoxylate transaminase / serine-glyoxylate transaminase / serine-pyruvate transaminase: pucG (DSM104299_00654).
  L-Aspartate => Oxaloacetate. L-Aspartate + H2O + Oxygen <=> Oxaloacetate + Ammonia + Hydrogen peroxide (R00357, EC 1.4.3.16). Catalysed by L-aspartate oxidase: nadB (DSM104299_04345).
  L-Asparagine => L-Aspartate. L-Asparagine + H2O <=> L-Aspartate + Ammonia (R00485, EC 3.5.1.1). Catalysed by L-asparaginase: udk (DSM104299_03362), ansA (DSM104299_05491).
  L-Aspartate => N6-(1,2-Dicarboxyethyl)-AMP. GTP + IMP + L-Aspartate <=> GDP + Orthophosphate + N6-(1,2-Dicarboxyethyl)-AMP (R01135, EC 6.3.4.4). Catalysed by adenylosuccinate synthase: purA (DSM104299_05809).
  N6-(1,2-Dicarboxyethyl)-AMP => Fumarate. N6-(1,2-Dicarboxyethyl)-AMP <=> Fumarate + AMP (R01083, EC 4.3.2.2). Catalysed by adenylosuccinate lyase: purB (DSM104299_00371).
  L-Aspartate => N-Carbamoyl-L-aspartate. Carbamoyl phosphate + L-Aspartate <=> Orthophosphate + N-Carbamoyl-L-aspartate (R01397, EC 2.1.3.2). Catalysed by aspartate carbamoyltransferase catalytic subunit: pyrB (DSM104299_02979).
  L-Aspartate => N-(L-Arginino)succinate. ATP + L-Citrulline + L-Aspartate <=> AMP + Diphosphate + N-(L-Arginino)succinate (R01954, EC 6.3.4.5). Catalysed by argininosuccinate synthase: argG (DSM104299_02549).
  N-(L-Arginino)succinate => Fumarate. N-(L-Arginino)succinate <=> Fumarate + L-Arginine (R01086, EC 4.3.2.1). Catalysed by argininosuccinate lyase: argH (DSM104299_02630).

[Compounds on the reference map, across all species]
Ammonia; Pyruvate; L-Glutamate; 2-Oxoglutarate; Oxaloacetate; L-Alanine; Succinate; L-Aspartate; L-Glutamine; Fumarate; L-Asparagine; Citrate; Carbamoyl phosphate; Succinate semialdehyde; 4-Aminobutanoate; D-Glucosamine 6-phosphate; D-Aspartate; N-Carbamoyl-L-aspartate; 2-Oxoglutaramate; N-Acetyl-L-aspartate; 2-Oxosuccinamate; 5-Phosphoribosylamine; N-(L-Arginino)succinate; N6-(1,2-Dicarboxyethyl)-AMP; (S)-1-Pyrroline-5-carboxylate; N-Acetylaspartylglutamate; beta-Citryl-L-glutamate; N-Acetylaspartylglutamylglutamate

[Related pathways]
  Glycolysis / Gluconeogenesis; Citrate cycle (TCA cycle); Arginine biosynthesis; Purine metabolism; Pyrimidine metabolism; Glycine, serine and threonine metabolism; Monobactam biosynthesis; Lysine biosynthesis; Arginine and proline metabolism; Histidine metabolism; beta-Alanine metabolism; Cyanoamino acid metabolism; D-Amino acid metabolism; Glutathione metabolism; Amino sugar and nucleotide sugar metabolism; Pyruvate metabolism; Glyoxylate and dicarboxylate metabolism; Butanoate metabolism; C5-Branched dibasic acid metabolism; Nicotinate and nicotinamide metabolism; Pantothenate and CoA biosynthesis; Porphyrin metabolism; Nitrogen metabolism
